One subsystem of EMBL GEMs Atopococcus tabaci DSM 17538, a genome-scale metabolic model of Atopococcus tabaci DSM 17538: 68 reactions and 57 genes.
The model file names no subsystems; reactions are grouped by the subsystem or pathway that their identifiers have in BiGG, VMH, KEGG or MetaCyc, so a group may be only a fragment of its pathway.

- H2O + 2-Hydroxyhepta-2-4-dienedioate -> 2,4-Dihydroxyhept-2-enedioate in the cytosol. 2hh24dd hydratase, encoded by WP_051258493.1.
- 2,4-Dihydroxyhept-2-enedioate -> Pyruvate + Succinic semialdehyde in the cytosol. 2,4-dihydroxyhept-2-ene-1,7-dioic acid aldolase (EC 4.1.2.52), no gene assigned.
- 2-Dehydro-3-deoxy-D-galactonate 6-phosphate <-> Glyceraldehyde 3-phosphate + Pyruvate in the cytosol. 2-dehydro-3-deoxy-6-phosphogalactonate aldolase (EC 4.1.2.55), no gene assigned.
- D-Tagatose 1,6-biphosphate <-> Dihydroxyacetone phosphate + Glyceraldehyde 3-phosphate in the cytosol. Tagatose-bisphosphate aldolase (EC 4.1.2.40), encoded by WP_028273139.1.
- Glycerol 3-phosphate + NADP+ <-> Dihydroxyacetone phosphate + H+ + NADPH in the cytosol. Glycerol-3-phosphate dehydrogenase (NADP) (EC 1.1.1.94), encoded by WP_028274809.1.
- 5-Dehydro-D-gluconate + H+ + NADPH <-> D-Gluconate + NADP+ in the cytosol. 5-dehydro-D-gluconate reductase (EC 1.1.1.69), encoded by WP_028273989.1 or WP_028274048.1.
- ATP + D-Gluconate -> 6-Phospho-D-gluconate + ADP + H+ in the cytosol. Gluconokinase (EC 2.7.1.12), encoded by WP_028273397.1.
- 1,4-alpha-D-glucan -> Maltohexaose in the cytosol. Alpha-amylase, encoded by WP_028274342.1.
- H2O + Maltohexaose -> D-Glucose + Maltopentaose in the cytosol. Maltodextrin glucosidase (maltohexaose) (EC 3.2.1.20), encoded by WP_028273388.1 or WP_035445374.1 or WP_084172101.1.
- H2O + Maltopentaose -> D-Glucose + Maltotetraose in the cytosol. Maltodextrin glucosidase (maltopentaose) (EC 3.2.1.74), encoded by WP_028273388.1 or WP_035445374.1 or WP_084172101.1.
- H2O + Maltotetraose -> D-Glucose + Maltotriose in the cytosol. Maltodextrin glucosidase (maltotetraose), encoded by WP_028273388.1 or WP_035445374.1 or WP_084172101.1 or WP_084172165.1.
- H2O + Maltotriose -> D-Glucose + Maltose in the cytosol. Maltodextrin glucosidase (maltotriose) (EC 3.2.1.20), encoded by WP_028273388.1 or WP_035445374.1 or WP_084172101.1 or WP_084172165.1.
- Trehalose <-> Maltose in the cytosol. Maltose trehalose isomerase (EC 5.4.99.16), encoded by WP_084172023.1.
- Arbutin 6-phosphate + H2O -> D-Glucose 6-phosphate + Hydroquinone in the cytosol. Arbutin 6-phosphate glucohydrolase (EC 3.2.1.86), encoded by WP_028273132.1 or WP_028273642.1.
- D-Glucose 1-phosphate <-> D-Glucose 6-phosphate in the cytosol. Phosphoglucomutase (EC 5.4.2.5), encoded by WP_028274703.1.
- N-acetylmuramate 6-phosphate + H2O -> N-Acetyl-D-glucosamine 6-phosphate + D-Lactate in the cytosol. N-acetylmuramate 6-phosphate hydrolase (EC 4.2.1.126), encoded by WP_028273243.1.
- N-Acetyl-D-glucosamine 6-phosphate + H2O -> Acetate + D-Glucosamine 6-phosphate in the cytosol. N-acetylglucosamine-6-phosphate deacetylase (EC 3.5.1.25), encoded by WP_028274018.1 or WP_084172028.1.
- D-Glucosamine 6-phosphate + H2O -> D-Fructose 6-phosphate + Ammonium in the cytosol. Glucosamine-6-phosphate deaminase (EC 3.5.99.6), encoded by WP_028274019.1.
- D-Fructose 6-phosphate + H2O -> D-Fructose + Phosphate in the cytosol. D-fructose 6-phosphate phosphatase, encoded by WP_028274724.1.
- ATP + D-Fructose -> ADP + D-Fructose 6-phosphate + H+ in the cytosol. Hexokinase (D-fructose:ATP) (EC 2.7.1.4), encoded by WP_028274265.1.
- D-Mannose 6-phosphate <-> D-Fructose 6-phosphate in the cytosol. Mannose-6-phosphate isomerase (EC 5.3.1.8), encoded by WP_028274392.1 or WP_035444896.1.
- N-Acetyl-D-mannosamine 6-phosphate <-> N-Acetyl-D-glucosamine 6-phosphate in the cytosol. N-acetylmannosamine 6-phosphate epimerase (EC 5.1.3.9), encoded by WP_028273406.1.
- N-Acetylneuraminate -> N-Acetyl-D-mannosamine + Pyruvate in the cytosol. N-Acetylneuraminate lyase (EC 4.1.3.3), no gene assigned.
- N-Acetyl-D-mannosamine + ATP -> N-Acetyl-D-mannosamine 6-phosphate + ADP + H+ in the cytosol. N-acetyl-D-mannosamine kinase (EC 2.7.1.60), encoded by WP_028274812.1.
- Allantoate + 2 H+ + 2 H2O -> CO2 + 2 Ammonium + (-)-Ureidoglycolate in the cytosol. Allantoate amidohydrolase (EC 3.5.3.9), encoded by WP_028274307.1.
- D Arabinose <-> D-Ribulose in the cytosol. L-fucose isomerase (EC 5.3.1.3), encoded by WP_028274681.1.
- L-Arginine + H2O -> L-Citrulline + Ammonium in the cytosol. Arginine deiminase (EC 3.5.3.6), encoded by WP_028273196.1.
- H2O + 6pgg c -> D-Glucose 6-phosphate + D-Glucose in the cytosol. 6-phospho-beta-glucosidase, encoded by WP_028273132.1 or WP_028273642.1.
- Butanoyl-CoA + FAD + H2O + NAD+ -> Acetoacetyl-CoA + FADH2 + H+ + NADH in the cytosol. Fatty acid oxidation (Butanoyl-CoA ), no gene assigned.
- H2O + Sucrose 6-phosphate -> D-Fructose + D-Glucose 6-phosphate in the cytosol. Beta-fructofuranosidase (EC 3.2.1.26), encoded by WP_028273148.1.
- ATP + D-Fructose 1-phosphate -> ADP + D-Fructose 1,6-bisphosphate + H+ in the cytosol. Fructose-1-phosphate kinase (EC 2.7.1.56), encoded by WP_028273253.1.
- D-Galactonate -> 2-Dehydro-3-deoxy-D-galactonate + H2O in the cytosol. Galactonate dehydratase (EC 4.2.1.6), encoded by WP_028274557.1.
- 2-Dehydro-3-deoxy-D-galactonate + ATP -> 2-Dehydro-3-deoxy-D-galactonate 6-phosphate + ADP + H+ in the cytosol. 2-dehydro-3-deoxygalactonokinase (EC 2.7.1.58), no gene assigned.
- Beta D-Galactose -> D-Galactose in the periplasm. Aldose-1-epimerase (EC 5.1.3.3), encoded by WP_028274245.1.
- H2O + Melibiose -> D-Galactose + D-Glucose in the cytosol. A-galactosidase (melibiose) (EC 3.2.1.22), encoded by WP_035445374.1 or WP_084172101.1.
- ATP + D-Galactose <-> ADP + Alpha-D-Galactose 1-phosphate + H+ in the cytosol. Galactokinase (EC 2.7.1.6), encoded by WP_028274247.1.
- H+ + Hydroxypyruvate + NADH -> (R)-Glycerate + NAD+ in the cytosol. Hydroxypyruvate reductase (NADH) (EC 1.1.1.81), encoded by WP_028273131.1 or WP_028273140.1.
- Myo-Inositol + NADP+ <-> H+ + NADPH + 2-Inosose in the cytosol. Ketoinositol reductase, encoded by WP_028273511.1.
- H2O + L-Lactaldehyde + NAD+ -> 2 H+ + L-Lactate + NADH in the cytosol. Lactaldehyde dehydrogenase (EC 1.2.1.22), no gene assigned.
- H+ + L-Lactaldehyde + NADH <-> (S)-Propane-1,2-diol + NAD+ in the cytosol. Lacaldehyde reductase (S-propane-1,2-diol forming) (EC 1.1.1.77), encoded by WP_084172170.1.
- H2O + Maltoheptaose -> D-Glucose + Maltohexaose in the cytosol. Maltodextrin glucosidase (maltoheptaose) (EC 3.2.1.20), encoded by WP_028273388.1 or WP_035445374.1 or WP_084172101.1.
- 2-Oxobutanoate + CoA -> Formate + Propanoyl-CoA in the cytosol. 2-Oxobutanoate formate lyase (EC 2.3.1.54), encoded by WP_028273121.1 and WP_028273122.1.
- 2-Oxobutanoate + CoA + Ferredoxin (oxidized form 4:2) <-> CO2 + H+ + Propanoyl-CoA + Ferredoxin (reduced form 4:2) in the cytosol. Pyruvate synthase, no gene assigned.
- (S)-3-Methyl-2-oxopentanoate + CoA + Ferredoxin (oxidized form 4:2) <-> CO2 + H+ + 2-Methylbutanoyl-CoA + Ferredoxin (reduced form 4:2) in the cytosol. 3-methyl-2-oxopentanoate dehydrogenase (ferredoxin), no gene assigned.
- Phosphate + Propanoyl-CoA -> CoA + Propanoyl phosphate in the cytosol. Phosphate acetyltransferase (EC 2.3.1.8), encoded by WP_028273636.1.
- ADP + Propanoyl phosphate <-> ATP + Propionate (n-C3:0) in the cytosol. Propionate kinase (EC 2.7.2.15), encoded by WP_028274148.1.
- ATP + CoA + Propionate (n-C3:0) -> ADP + Phosphate + Propanoyl-CoA in the cytosol. Acetate-CoA ligase (ADP-forming) (EC 6.2.1.13), no gene assigned.
- ATP + D-Tagatose 6-phosphate -> ADP + H+ + D-Tagatose 1,6-biphosphate in the cytosol. Phosphofructokinase (EC 2.7.1.56), encoded by WP_028273066.1 or WP_028273138.1.
- 2-Phosphoglycolate + H2O -> Glycolate + Phosphate in the cytosol. Phosphoglycolate phosphatase (EC 3.1.3.18), encoded by WP_028274666.1 or WP_028274810.1.
- D-Mannose 1-phosphate <-> D-Mannose 6-phosphate in the cytosol. Phosphomannomutase (EC 5.4.2.8), encoded by WP_035445213.1.
- H2O + D-Mannose 6-phosphate -> D-Mannose + Phosphate in the cytosol. Mannose 6-phosphate phosphatase, encoded by WP_028274724.1.
- ATP + D-Mannose -> ADP + H+ + D-Mannose 6-phosphate in the cytosol. Hexokinase (D-mannose:ATP) (EC 2.7.1.7), no gene assigned.
- 2-Deoxy-D-ribose 1-phosphate <-> 2-Deoxy-D-ribose 5-phosphate in the cytosol. Phosphopentomutase 2 (deoxyribose) (EC 5.4.2.7), no gene assigned.
- 2-Deoxy-D-ribose 5-phosphate -> Acetaldehyde + Glyceraldehyde 3-phosphate in the cytosol. Deoxyribose-phosphate aldolase (EC 4.1.2.4), encoded by WP_028273568.1.
- Acetaldehyde + H2O + NAD+ -> Acetate + 2 H+ + NADH in the cytosol. Aldehyde dehydrogenase (acetaldehyde, NAD) (EC 1.2.1.5), encoded by WP_084172170.1.
- ATP + Alpha-D-Ribose 1-phosphate -> ADP + H+ + D-Ribose 1,5-bisphosphate in the cytosol. Ribose 1-phosphokinase, no gene assigned.
- ATP + D-Ribose 1,5-bisphosphate -> ADP + 5-Phospho-alpha-D-ribose 1-diphosphate in the cytosol. Ribose-1,5-bisphosphokinase (EC 2.7.4.23), no gene assigned.
- H2O + Alpha-D-Ribose 5-phosphate -> Phosphate + D-Ribose in the periplasm. Ribose 5-phosphate phosphatase, no gene assigned.
- H2O + Sucrose -> D-Fructose + D-Glucose in the cytosol. Sucrose hydrolyzing enzyme (EC 3.2.1.48), encoded by WP_028273388.1.
- H2O + Alpha,alpha'-Trehalose 6-phosphate -> D-Glucose 6-phosphate + D-Glucose in the cytosol. Trehalose-6-phosphate hydrolase (EC 3.2.1.93), encoded by WP_028273911.1 or WP_028274582.1 or WP_084172163.1.
- UDPglucose <-> UDPgalactose in the cytosol. UDPglucose 4-epimerase (EC 5.1.3.2), encoded by WP_028273530.1 or WP_028273553.1 or WP_028273660.1.
- D-Xylose <-> D-Xylulose in the cytosol. Xylose isomerase (EC 5.3.1.5), no gene assigned.
- ATP + D-Xylulose -> ADP + H+ + D-Xylulose 5-phosphate in the cytosol. Xylulokinase (EC 2.7.1.17), no gene assigned.
- Glycerol 3-phosphate + H2O -> Glycerol + Phosphate in the cytosol. Glycerol-3-phosphatase (EC 3.1.3.21), encoded by WP_028274724.1.
- Glycerol + NAD+ -> Dihydroxyacetone + H+ + NADH in the cytosol. Glycerol dehydrogenase (EC 1.1.1.6), encoded by WP_028273616.1.
- ATP + Glycerol -> ADP + Glycerol 3-phosphate + H+ in the cytosol. Glycerol kinase (EC 2.7.1.30), encoded by WP_028274505.1 or WP_051258574.1.
- H2O + Alpha-D-Ribose 5-phosphate -> Phosphate + D-Ribose in the cytosol. Ribose 5-phosphate phosphatase, encoded by WP_028274724.1.
- ATP + D-Ribose -> ADP + H+ + Alpha-D-Ribose 5-phosphate in the cytosol. Ribokinase (EC 2.7.1.15), encoded by WP_035444800.1.

Genes: WP_051258493.1, WP_028273989.1, WP_028274048.1, WP_028274342.1, WP_028273132.1, WP_028273642.1, WP_028273243.1, WP_028274018.1, WP_084172028.1, WP_084172170.1, WP_028274307.1, WP_028273406.1, WP_028274812.1, WP_028274681.1, WP_028273196.1, WP_028273568.1, WP_028274724.1, WP_028273148.1, WP_028273253.1, WP_028274809.1, WP_028274019.1, WP_028274557.1, WP_028274247.1, WP_028274245.1, WP_035445374.1, WP_084172101.1, WP_028273616.1, WP_028274505.1, WP_051258574.1, WP_028273397.1, WP_028274265.1, WP_028273131.1, WP_028273140.1, WP_028273511.1, WP_028274392.1, WP_035444896.1, WP_028273388.1, WP_084172165.1, WP_084172023.1, WP_028273121.1, WP_028273122.1, WP_028273066.1, WP_028273138.1, WP_028274666.1, WP_028274810.1, WP_028274703.1, WP_035445213.1, WP_028274148.1, WP_028273636.1, WP_035444800.1, WP_028273139.1, WP_028273911.1, WP_028274582.1, WP_084172163.1, WP_028273530.1, WP_028273553.1, WP_028273660.1

Subsystem: Alternate Carbon Metabolism